Pathway: Benzoate degradation - Bombiscardovia nodaiensis
KEGG pathway bnk00362
Organism: Bombiscardovia nodaiensis (Prokaryotes > Bacteria > Actinomycetota > Bombiscardovia)
Derived from the reference map by orthology, which does not show that the pathway is active here.
Only part of this genome's gene assignments is listed here.
Class: Metabolism > Xenobiotics biodegradation and metabolism

Reactions:
2-Carboxy-2,5-dihydro-5-oxofuran-2-acetate <=> 2-Oxo-2,3-dihydrofuran-5-acetate. 2-Carboxy-2,5-dihydro-5-oxofuran-2-acetate <=> 2-Oxo-2,3-dihydrofuran-5-acetate + CO2 (R03470, EC 4.1.1.44). Catalysed by 4-carboxymuconolactone decarboxylase: KIM372_14030, KIM372_17740.
(S)-3-Hydroxybutanoyl-CoA => Acetoacetyl-CoA. (S)-3-Hydroxybutanoyl-CoA + NADP+ <=> Acetoacetyl-CoA + NADPH + H+ (R01976, EC 1.1.1.157). Catalysed by 3-hydroxybutyryl-CoA dehydrogenase: KIM372_17320.
